Histidine metabolism in Bacteroides stercoris ERR1204039
Subsystem of AGORA2 Bacteroides stercoris ERR1204039, a genome-scale metabolic model of Bacteroides stercoris ERR1204039, version 2.01. It holds 13 reactions and 11 genes.

1. ATP phosphoribosyltransferase, EC 2.4.2.17
   ATP + 5-Phospho-alpha-D-ribose 1-diphosphate => Diphosphate + 1-(5-Phosphoribosyl)-ATP  (cytosol)
   Genes: ERR1204039.contigs.RAST.CDS.3103

2. phosphoribosyl-ATP pyrophosphatase, EC 3.6.1.31
   H2O + 1-(5-Phosphoribosyl)-ATP => H+ + Diphosphate + 1-(5-Phosphoribosyl)-AMP  (cytosol)
   Genes: ERR1204039.contigs.RAST.CDS.707 and ERR1204039.contigs.RAST.CDS.707

3. phosphoribosyl-AMP cyclohydrolase, EC 3.5.4.19
   H2O + 1-(5-Phosphoribosyl)-AMP => 1-(5-Phosphoribosyl)-5-[(5-phosphoribosylamino)methylideneamino]imidazole-4-carboxamide  (cytosol)
   Genes: ERR1204039.contigs.RAST.CDS.707 and ERR1204039.contigs.RAST.CDS.707

4. 1-(5-phosphoribosyl)-5-[(5-phosphoribosylamino)methylideneamino)imidazole-4-carboxamide isomerase, EC 5.3.1.16
   1-(5-Phosphoribosyl)-5-[(5-phosphoribosylamino)methylideneamino]imidazole-4-carboxamide <=> 5-[(5-phospho-1-deoxyribulos-1-ylamino)methylideneamino]-1-(5-phosphoribosyl)imidazole-4-carboxamide  (cytosol)
   Genes: ERR1204039.contigs.RAST.CDS.705

5. Imidazole-glycerol-3-phosphate synthase, EC 2.4.2.-
   L-glutamine + 5-[(5-phospho-1-deoxyribulos-1-ylamino)methylideneamino]-1-(5-phosphoribosyl)imidazole-4-carboxamide => 5-Amino-1-(5-Phospho-D-ribosyl)imidazole-4-carboxamide + D-erythro-1-(Imidazol-4-yl)glycerol 3-phosphate + L-glutamate + H+  (cytosol)
   Genes: ERR1204039.contigs.RAST.CDS.706 and ERR1204039.contigs.RAST.CDS.704

6. imidazoleglycerol-phosphate dehydratase, EC 4.2.1.19
   D-erythro-1-(Imidazol-4-yl)glycerol 3-phosphate => H2O + 3-(Imidazol-4-yl)-2-oxopropyl phosphate  (cytosol)
   Genes: ERR1204039.contigs.RAST.CDS.3106

7. Histidinol-phosphate aminotransferase (EC 2.6.1.9)
   2-Oxoglutarate + L-Histidinol phosphate <=> L-glutamate + 3-(Imidazol-4-yl)-2-oxopropyl phosphate  (cytosol)
   Genes: ERR1204039.contigs.RAST.CDS.3105 and unknown gene

8. histidinol-phosphatase, EC 3.1.3.15
   H2O + L-Histidinol phosphate => L-Histidinol + phosphate  (cytosol)
   Genes: ERR1204039.contigs.RAST.CDS.3106

9. L-histidinol:NAD+ oxidoreductase
   L-Histidinol + NAD+ <=> H+ + L-Histidinal + NADH  (cytosol)
   Genes: ERR1204039.contigs.RAST.CDS.3104

10. L-histidinal:NAD+ oxidoreductase
   H2O + L-Histidinal + NAD+ => 2 H+ + L-histidine + NADH  (cytosol)
   Genes: ERR1204039.contigs.RAST.CDS.3104

11. Histidase, EC 4.3.1.3
   L-histidine => Ammonium + Urocanate  (cytosol)
   Genes: ERR1204039.contigs.RAST.CDS.559

12. Urocanase, EC 4.2.1.49
   H2O + Urocanate => 4-Imidazolone-5-propanoate  (cytosol)
   Genes: ERR1204039.contigs.RAST.CDS.555

13. Imidazolonepropionase, EC 3.5.2.7
   4-Imidazolone-5-propanoate + H2O => N-Formimidoyl-L-glutamate + H+  (cytosol)
   Genes: ERR1204039.contigs.RAST.CDS.557

Genes: ERR1204039.contigs.RAST.CDS.3103, ERR1204039.contigs.RAST.CDS.559, ERR1204039.contigs.RAST.CDS.3104, ERR1204039.contigs.RAST.CDS.3106, ERR1204039.contigs.RAST.CDS.3105, ERR1204039.contigs.RAST.CDS.706, ERR1204039.contigs.RAST.CDS.704, ERR1204039.contigs.RAST.CDS.557, ERR1204039.contigs.RAST.CDS.707, ERR1204039.contigs.RAST.CDS.705, ERR1204039.contigs.RAST.CDS.555